Squalene and cholesterol synthesis in Rhodococcus equi 103S
Subsystem of AGORA2 Rhodococcus equi 103S, a genome-scale metabolic model of Rhodococcus equi 103S, version 2.01. It holds 4 reactions and 6 genes.

1. Diphosphomevalonate Decarboxylase, Cytosol (DPMVDc)
   (R)-5-Diphosphomevalonate + ATP → ADP + CO2 + Isopentenyl diphosphate + phosphate  (cytosol)
   Genes: WP_041674668.1

2. Isopentenyl-Diphosphate D-Isomerase (IPDDI), EC 5.3.3.2
   Isopentenyl diphosphate ⇌ Dimethylallyl diphosphate  (cytosol)
   Genes: WP_013415015.1 or REQ_RS04625

3. (2E,6E)-farnesyl-diphosphate diphosphate-lyase(alpha-farnesene-forming) (FDPDPL)
   Farnesyl diphosphate ⇌ alpha-Farnesene + Diphosphate  (cytosol)
   Genes: REQ_RS10555 or WP_041674679.1

4. Mevalonate Kinase (ATP) Cytosol (MEVK1c)
   ATP + (R)-mevalonate → (R)-5-phosphonatomevalonate(3-) + ADP + H+  (cytosol)
   Genes: REQ_RS04845